Chorismate biosynthesis in Sphingomonas montanisoli

Class: Metabolic intermediate biosynthesis. Proteins placed by automatic annotation (unreviewed entries).

Sub-pathway: chorismate from D-erythrose 4-phosphate and phosphoenolpyruvate
Step 2 of 7: 3-dehydroquinate synthase (EC 4.2.3.4). Genes: aroB (FYJ91_10225, A0A5D9CA19)
  7-phospho-2-dehydro-3-deoxy-D-arabino-heptonate = 3-dehydroquinate + phosphate [RHEA:21968]
Step 3 of 7: 3-dehydroquinate dehydratase (EC 4.2.1.10). Genes: aroQ (FYJ91_18860, A0A5D9BYL3)
  3-dehydroquinate = 3-dehydroshikimate + H2O [RHEA:21096]
Step 4 of 7: shikimate dehydrogenase (NADP(+)) (EC 1.1.1.25). Genes: aroE (FYJ91_15750, A0A5D9C5I5)
  shikimate + NADP(+) = 3-dehydroshikimate + NADPH + H(+) [RHEA:17737]
Step 5 of 7: shikimate kinase (EC 2.7.1.71). Genes: aroK (FYJ91_10220, A0A5D9C867)
  shikimate + ATP = 3-phosphoshikimate + ADP + H(+) [RHEA:13121]
Step 6 of 7: 3-phosphoshikimate 1-carboxyvinyltransferase (EC 2.5.1.19). Genes: aroA (FYJ91_10495, A0A5D9C7V6)
  3-phosphoshikimate + phosphoenolpyruvate = 5-O-(1-carboxyvinyl)-3-phosphoshikimate + phosphate [RHEA:21256]
Step 7 of 7: chorismate synthase (EC 4.2.3.5). Genes: aroC (FYJ91_17860, A0A5D9C2C9)
  5-O-(1-carboxyvinyl)-3-phosphoshikimate = chorismate + phosphate [RHEA:21020]
